Pentose phosphate pathway in Novosphingobium pentaromativorans US6-1

Class: Carbohydrate degradation. Proteins placed by automatic annotation (unreviewed entries).

Sub-pathway: D-glyceraldehyde 3-phosphate and beta-D-fructose 6-phosphate from D-ribose 5-phosphate and D-xylulose 5-phosphate (non-oxidative stage)
Step 2 of 3: transaldolase (EC 2.2.1.2). Genes: tal (NSU_4145, G6EIH4)
  D-sedoheptulose 7-phosphate + D-glyceraldehyde 3-phosphate = D-erythrose 4-phosphate + beta-D-fructose 6-phosphate [RHEA:17053]

Sub-pathway: D-ribulose 5-phosphate from D-glucose 6-phosphate (oxidative stage)
Step 1 of 3: glucose-6-phosphate dehydrogenase (NADP(+)) (EC 1.1.1.49); glucose-6-phosphate dehydrogenase [NAD(P)(+)] (EC 1.1.1.363). Genes: zwf (NSU_1199, G6EA28)
  D-glucose 6-phosphate + NADP(+) = 6-phospho-D-glucono-1,5-lactone + NADPH + H(+) [RHEA:15841]
